Organism: Phyllobacterium endophyticum. Proteins placed by automatic annotation (unreviewed entries).

Sub-pathway: L-alanine and anthranilate from L-kynurenine
Step 1 of 1: kynureninase (EC 3.7.1.3). Genes: kynU (CU100_20870, A0A2P7APY2)
  L-kynurenine + H2O = anthranilate + L-alanine + H(+) [RHEA:16813]
  3-hydroxy-L-kynurenine + H2O = 3-hydroxyanthranilate + L-alanine + H(+) [RHEA:25143]

Pathway: L-kynurenine degradation (amino-acid degradation) in Phyllobacterium endophyticum.
